L-threonine biosynthesis in Ruegeria denitrificans

Class: Amino-acid biosynthesis. Proteins placed by automatic annotation (unreviewed entries).

Sub-pathway: L-threonine from L-aspartate
Step 1 of 5: aspartate kinase (EC 2.7.2.4). Genes: ask (RUE5091_02674, A0A0P1ICB3)
  L-aspartate + ATP = 4-phospho-L-aspartate + ADP [RHEA:23776]
Step 2 of 5: aspartate-semialdehyde dehydrogenase (EC 1.2.1.11). Genes: asd2 (RUE5091_03124, A0A0P1IUS0)
  L-aspartate 4-semialdehyde + phosphate + NADP(+) = 4-phospho-L-aspartate + NADPH + H(+) [RHEA:24284]
Step 5 of 5: threonine synthase (EC 4.2.3.1). Genes: thrC (RUE5091_02655, A0A0P1ICA7)
  O-phospho-L-homoserine + H2O = L-threonine + phosphate [RHEA:10840]

Not placed at a step:
Other members. Genes: hom (RUE5091_01069, A0A0P1IDB3)
